Organism: Vreelandella glaciei. Proteins placed by automatic annotation (unreviewed entries).

Sub-pathway: dTMP from thymine
Step 1 of 2: thymidine phosphorylase (EC 2.4.2.4); pyrimidine-nucleoside phosphorylase (EC 2.4.2.2). Genes: deoA (HZS80_08045, A0A7Z0LSD0)
  thymidine + phosphate = 2-deoxy-alpha-D-ribose 1-phosphate + thymine [RHEA:16037]

Pathway: dTMP biosynthesis via salvage pathway (pyrimidine metabolism) in Vreelandella glaciei.
